MapMan bin: Carbohydrate metabolism > starch metabolism > granule initiation > initiation factor (MFP1)
Species: Beta vulgaris subsp. vulgaris
Database: MapMan bin assignment (MapMan store resource 534)
Identifier: 3.2.1.4
Parent bin: Carbohydrate metabolism > starch metabolism > granule initiation

Genes assigned to this bin (1):
- bv9_220610_cqjo
